7-cyano-7-deazaguanine biosynthesis in [Enterobacter] lignolyticus SCF1

Class: Purine metabolism. Proteins placed by automatic annotation (unreviewed entries).

Member: 6-carboxytetrahydropterin synthase (EC 4.1.2.50). Genes: Entcl_0941 (E3G5S8), Entcl_3865 (E3GCD4)
  7,8-dihydroneopterin 3'-triphosphate + H2O = 6-carboxy-5,6,7,8-tetrahydropterin + triphosphate + acetaldehyde + 2 H(+) [RHEA:27966]
Member: 7-carboxy-7-deazaguanine synthase (EC 4.3.99.3). Genes: queE (Entcl_0940, E3G5S7)
  6-carboxy-5,6,7,8-tetrahydropterin + H(+) = 7-carboxy-7-carbaguanine + NH4(+) [RHEA:27974]
Member: 7-cyano-7-deazaguanine synthase (EC 6.3.4.20). Genes: queC (Entcl_3361, E3G6W1)
  7-carboxy-7-carbaguanine + NH4(+) + 2 ATP = 7-cyano-7-carbaguanine + 2 AMP + 2 diphosphate + 2 H(+) [RHEA:27982]
